Nitrogen metabolism in Shewanella sp. (strain ANA-3)
Subsystem of Path2Models BMID000000141152, a genome-scale metabolic model of Shewanella sp. (strain ANA-3). It holds 26 reactions and 33 genes.
The model assigns no subsystems; reactions are grouped by the KEGG pathway of their KEGG reaction, so a group may be only a fragment of its pathway. Arrows are two-way because the pipeline did not curate directions.

- H(+) + L-glutamine zwitterion + ADP + phosphate ⇌ NH4(+) + ATP + L-glutamate in the intracellular. L-Glutamate:ammonia ligase (ADP-forming) (EC 6.3.1.2), encoded by Shewana3_0300 or Shewana3_1069 or Shewana3_3098 or Shewana3_1184 or MetaCyc_GJ9K_317_MONOMER or MetaCyc_GJ9K_1105_MONOMER or MetaCyc_GJ9K_3206_MONOMER.
- H(+) + 2-oxoglutarate + L-glutamine zwitterion + NADPH ⇌ NADP(+) + 2 L-glutamate in the intracellular. L-Glutamate:NADP+ oxidoreductase (transaminating) (EC 1.4.1.13), encoded by Shewana3_3050 or Shewana3_3051 or Shewana3_1785 or Shewana3_1974 or Shewana3_2549 or MetaCyc_GJ9K_3157_MONOMER or MetaCyc_GJ9K_3158_MONOMER.
- H(+) + NADH(2-) + 2-oxoglutarate + L-glutamine zwitterion ⇌ NAD(+) + 2 L-glutamate in the intracellular. L-glutamate:NAD+ oxidoreductase (transaminating) (EC 1.4.1.14), encoded by Shewana3_3050 or Shewana3_3051 or Shewana3_1785 or Shewana3_1974 or Shewana3_2549.
- H2O + NAD(+) + L-glutamate ⇌ H(+) + NADH(2-) + NH4(+) + 2-oxoglutarate in the intracellular. L-glutamate:NAD+ oxidoreductase (deaminating) (EC 1.4.1.2, 1.4.1.3, 1.4.1.4), encoded by Shewana3_1785 or Shewana3_1974 or Shewana3_3050 or Shewana3_3051 or MetaCyc_GJ9K_1863_MONOMER.
- H2O + NADP(+) + L-glutamate ⇌ H(+) + NH4(+) + 2-oxoglutarate + NADPH in the intracellular. L-Glutamate:NADP+ oxidoreductase (deaminating) (EC 1.4.1.13, 1.4.1.2, 1.4.1.3, 1.4.1.4), encoded by Shewana3_1785 or Shewana3_1974 or Shewana3_3050 or Shewana3_3051 or MetaCyc_GJ9K_3157_MONOMER or MetaCyc_GJ9K_3158_MONOMER.
- 2 H(+) + 2 reduced ferredoxin + 2-oxoglutarate + L-glutamine zwitterion ⇌ 2 oxidized ferredoxin + 2 L-glutamate in the intracellular. L-glutamate:ferredoxin oxidoreductase (transaminating) (EC 1.4.7.1), encoded by MetaCyc_GJ9K_3637_MONOMER.
- nitrite + 2 oxidized ferredoxin + H2O ⇌ 2 reduced ferredoxin + nitrate in the intracellular. nitrite:ferredoxin oxidoreductase (EC 1.7.7.2), encoded by Shewana3_1900 or Shewana3_1901 or Shewana3_3430 or Shewana3_3433 or MetaCyc_GJ9K_1093_MONOMER or MetaCyc_GJ9K_3544_MONOMER.
- 8 H(+) + 8 reduced ferredoxin + 16 H2O + 16 ATP + dinitrogen ⇌ 2 NH4(+) + 8 oxidized ferredoxin + 16 ADP + 16 phosphate + H2 in the intracellular. reduced ferredoxin:dinitrogen oxidoreductase (ATP-hydrolysing) (EC 1.18.6.1), encoded by Shewana3_2139.
- 7 H(+) + nitrite + 6 reduced ferredoxin ⇌ NH4(+) + 6 oxidized ferredoxin + 2 H2O in the intracellular. Ammonia:ferredoxin oxidoreductase (EC 1.7.7.1), encoded by Shewana3_0658.
- 6 H(+) + nitrite + 6 ferrocytochrome c ⇌ NH4(+) + 2 H2O + 6 ferricytochrome c in the intracellular. ammonia:ferricytochrome-c oxidoreductase (EC 1.7.2.2), encoded by Shewana3_0658.
- H2O + 2 ferricytochrome c + dinitrogen oxide ⇌ 2 H(+) + 2 nitric oxide + 2 ferrocytochrome c in the intracellular. nitrous-oxide:ferricytochrome-c oxidoreductase (EC 1.7.2.5), encoded by Shewana3_0846.
- H2O + dinitrogen oxide + NAD(+) ⇌ H(+) + NADH(2-) + 2 nitric oxide in the intracellular. nitrous-oxide:NAD+ oxidoreductase (EC 1.7.1.14, 1.7.2.5, 1.7.99.7), encoded by Shewana3_0846.
- H(+) + NADH(2-) + nitrate ⇌ nitrite + H2O + NAD(+) in the intracellular. nitrite:NAD+ oxidoreductase (EC 1.17.3.2, 1.7.1.1, 1.7.1.2), encoded by Shewana3_1900 or Shewana3_1901 or Shewana3_3430 or Shewana3_3433 or MetaCyc_GJ9K_1093_MONOMER or MetaCyc_GJ9K_3544_MONOMER.
- 5 H(+) + 3 NADH(2-) + nitrite ⇌ NH4(+) + 2 H2O + 3 NAD(+) in the intracellular. NIRBD-RXN.c (EC 1.6.6.-, 1.7.1.4), encoded by Shewana3_0658.
- 2 H(+) + NADH(2-) + hydroxylamine ⇌ NH4(+) + H2O + NAD(+) in the intracellular. ammonia:NAD+ oxidoreductase (EC 1.7.1.10, 1.7.99.1), encoded by MetaCyc_GJ9K_3118_MONOMER.
- H2O + ATP + 6 a reduced flavodoxin + dinitrogen ⇌ 2 NH4(+) + 6 an oxidized flavodoxin + ADP + phosphate in the intracellular. Reduced flavodoxin:dinitrogen oxidoreductase (ATP-hydrolysing) (EC 1.19.6.1), encoded by Shewana3_2139.
- H2O + dinitrogen oxide ⇌ NH4(+) + nitric oxide in the intracellular. R09809 (EC 1.7.1.14), encoded by Shewana3_0846.
- 5 H(+) + nitrite + 3 NADPH ⇌ NH4(+) + 2 H2O + 3 NADP(+) in the intracellular. Nitrite reductase (NAD(P)H) (EC 1.7.1.4), encoded by Shewana3_0658.
- H(+) + nitrate + NADPH ⇌ nitrite + H2O + NADP(+) in the intracellular. nitrite:NADP+ oxidoreductase (EC 1.7.1.1, 1.7.1.2, 1.7.1.3), encoded by Shewana3_1900 or Shewana3_1901 or Shewana3_3430 or Shewana3_3433 or MetaCyc_GJ9K_1093_MONOMER or MetaCyc_GJ9K_3544_MONOMER.
- H2O + NADP(+) + dinitrogen oxide ⇌ H(+) + 2 nitric oxide + NADPH in the intracellular. nitrous-oxide:NADP+ oxidoreductase (EC 1.7.1.14, 1.7.2.5), encoded by Shewana3_0846 or MetaCyc_GJ9K_872_MONOMER.
- dinitrogen oxide + dinitrogen ⇌ hydrogen azide + nitric oxide in the intracellular. R09808 (EC 1.7.1.14), encoded by Shewana3_0846.
- nitrite + H2O + an oxidized electron acceptor ⇌ nitrate + AH2 in the intracellular. nitrite:acceptor oxidoreductase (EC 1.7.99.4), encoded by Shewana3_1900 or Shewana3_1901 or Shewana3_3430 or Shewana3_3433 or MetaCyc_GJ9K_1093_MONOMER or MetaCyc_GJ9K_3544_MONOMER.
- H(+) + nitrite + H2O + flavin mononucleotide + acetaldehyde ⇌ FMNH2 + nitroethane + dioxygen in the intracellular. ethylnitronate:oxygen 2-oxidoreductase (nitrite-forming) (EC 1.13.12.16), encoded by Shewana3_0474.
- 2 H2O + a nitrile ⇌ NH4(+) + fatty acid anion in the intracellular. Nitrile aminohydrolase (EC 3.5.5.1, 3.5.5.2, 3.5.5.5, 3.5.5.7), encoded by MetaCyc_GJ9K_3755_MONOMER.
- 3 H(+) + carbamoyl phosphate(2-) + 2 ADP + phosphate ⇌ CO(2) + NH4(+) + H2O + 2 ATP in the intracellular. Carbon-dioxide:ammonia ligase (ADP-forming,carbamate-phosphorylating) (EC 6.3.4.16), encoded by MetaCyc_GJ9K_3552_MONOMER.
- H(+) + bicarbonate ⇌ CO(2) + H2O in the intracellular. carbonate hydro-lyase (carbon-dioxide-forming) (EC 1.6.5.4, 4.2.1.1), encoded by Shewana3_1909 or MetaCyc_GJ9K_45_MONOMER or MetaCyc_GJ9K_1987_MONOMER.